A KEGG organism pathway
Organism: Candidatus Sarcina troglodytae (Prokaryotes > Bacteria > Clostridia > Sarcina)
Derived from the reference map by orthology, which does not show that the pathway is active here.

Reaction sequence 1:
Step 1: D-Fructose 6-phosphate + D-Glyceraldehyde 3-phosphate <=> D-Erythrose 4-phosphate + D-Xylulose 5-phosphate (R01067, EC 2.2.1.1). Catalysed by transketolase: HH195_00770, HH195_00775, HH195_01615, HH195_01620.
Step 2: D-Erythrose 4-phosphate + D-Fructose 6-phosphate <=> Sedoheptulose 7-phosphate + D-Glyceraldehyde 3-phosphate. Sedoheptulose 7-phosphate + D-Glyceraldehyde 3-phosphate <=> D-Erythrose 4-phosphate + D-Fructose 6-phosphate (R08575, EC 2.2.1.2). Catalysed by transaldolase: fsa (HH195_01630).
Step 3: Sedoheptulose 7-phosphate + D-Glyceraldehyde 3-phosphate <=> D-Ribose 5-phosphate + D-Xylulose 5-phosphate (R01641, EC 2.2.1.1). Catalysed by transketolase: HH195_00770, HH195_00775, HH195_01615, HH195_01620.
Step 4: D-Xylulose 5-phosphate <=> D-Ribulose 5-phosphate. D-Ribulose 5-phosphate <=> D-Xylulose 5-phosphate (R01529, EC 5.1.3.1). Catalysed by ribulose-phosphate 3-epimerase: rpe (HH195_06970).
Step 5: D-Ribulose 5-phosphate <=> D-Ribose 5-phosphate. D-Ribose 5-phosphate <=> D-Ribulose 5-phosphate (R01056, EC 5.3.1.6). Catalysed by ribose 5-phosphate isomerase B: rpiB (HH195_08915).

Reaction sequence 2 (genes listed for only part of it):
Step 1: beta-D-Glucose 6-phosphate => D-Glucono-1,5-lactone 6-phosphate. Reaction R02736 or R10907. No gene is listed for this step.
Step 2: D-Glucono-1,5-lactone 6-phosphate => 6-Phospho-D-gluconate. Reaction R02035. No gene is listed for this step.
Step 3: 6-Phospho-D-gluconate => D-Ribulose 5-phosphate. Reaction R01528 or R10221. No gene is listed for this step.
Step 4: D-Ribulose 5-phosphate <=> D-Xylulose 5-phosphate. Reaction R01529 (rpe), as in step 4 of reaction sequence 1.
Step 5: From the product of step 3: D-Ribulose 5-phosphate <=> D-Ribose 5-phosphate. Reaction R01056 (rpiB), as in step 5 of reaction sequence 1.
Step 6: D-Ribose 5-phosphate + D-Xylulose 5-phosphate <=> Sedoheptulose 7-phosphate + D-Glyceraldehyde 3-phosphate. Reaction R01641 (HH195_00770, HH195_00775, HH195_01615, HH195_01620), as in step 3 of reaction sequence 1.
Step 7: Sedoheptulose 7-phosphate + D-Glyceraldehyde 3-phosphate <=> D-Erythrose 4-phosphate + D-Fructose 6-phosphate. Reaction R08575 (fsa), as in step 2 of reaction sequence 1.
Step 8: D-Erythrose 4-phosphate + D-Xylulose 5-phosphate <=> D-Fructose 6-phosphate + D-Glyceraldehyde 3-phosphate. Reaction R01067 (HH195_00770, HH195_00775, HH195_01615, HH195_01620), as in step 1 of reaction sequence 1.
Step 9: D-Fructose 6-phosphate <=> alpha-D-Glucose 6-phosphate. alpha-D-Glucose 6-phosphate <=> D-Fructose 6-phosphate (R13199, EC 5.3.1.9). Catalysed by glucose-6-phosphate isomerase: HH195_09195.
Step 10: alpha-D-Glucose 6-phosphate <=> beta-D-Glucose 6-phosphate (R02739, EC 5.3.1.9). Catalysed by glucose-6-phosphate isomerase: HH195_09195.

Reaction sequence 3 (genes listed for only part of it):
Step 1: D-Ribulose 5-phosphate + Formaldehyde <=> D-arabino-Hex-3-ulose 6-phosphate. Reaction R05338. No gene is listed for this step.
Step 2: D-arabino-Hex-3-ulose 6-phosphate <=> D-Fructose 6-phosphate. Reaction R05339. No gene is listed for this step.
Step 3: D-Fructose 6-phosphate => D-Fructose 1,6-bisphosphate. ATP + D-Fructose 6-phosphate <=> ADP + D-Fructose 1,6-bisphosphate (R00756, EC 2.7.1.11). Catalysed by 6-phosphofructokinase 1: pfkA (HH195_00905); ATP-dependent phosphofructokinase / diphosphate-dependent phosphofructokinase: HH195_03955, HH195_04125.
Step 4: D-Fructose 1,6-bisphosphate <=> D-Glyceraldehyde 3-phosphate. D-Fructose 1,6-bisphosphate <=> Glycerone phosphate + D-Glyceraldehyde 3-phosphate (R01068, EC 4.1.2.13). Catalysed by fructose-bisphosphate aldolase, class II: fba (HH195_02585).

Further reactions:
* 2-Dehydro-3-deoxy-6-phospho-D-gluconate <=> D-Glyceraldehyde 3-phosphate + Pyruvate (R05605, EC 4.1.2.14). Catalysed by 2-dehydro-3-deoxyphosphogluconate aldolase / (4S)-4-hydroxy-2-oxoglutarate aldolase: HH195_09300.
* D-Ribose 5-phosphate <=> 5-Phospho-alpha-D-ribose 1-diphosphate. ATP + D-Ribose 5-phosphate <=> AMP + 5-Phospho-alpha-D-ribose 1-diphosphate (R01049, EC 2.7.6.1). Catalysed by ribose-phosphate pyrophosphokinase: HH195_02530.
* 2-Dehydro-3-deoxy-D-gluconate => 2-Dehydro-3-deoxy-6-phospho-D-gluconate. ATP + 2-Dehydro-3-deoxy-D-gluconate <=> ADP + 2-Dehydro-3-deoxy-6-phospho-D-gluconate (R01541, EC 2.7.1.45). Catalysed by 2-dehydro-3-deoxygluconokinase: HH195_09295.
* D-Glyceraldehyde 3-phosphate => 3-Phospho-D-glycerate. D-Glyceraldehyde 3-phosphate + NADP+ + H2O <=> 3-Phospho-D-glycerate + NADPH + H+ (R01058, EC 1.2.1.9). Catalysed by glyceraldehyde-3-phosphate dehydrogenase (NADP+): HH195_10780.
* D-Fructose 6-phosphate <=> D-Fructose 1,6-bisphosphate. Diphosphate + D-Fructose 6-phosphate <=> Orthophosphate + D-Fructose 1,6-bisphosphate (R00764, EC 2.7.1.90). Catalysed by ATP-dependent phosphofructokinase / diphosphate-dependent phosphofructokinase: HH195_03955, HH195_04125.
* alpha-D-Glucose 6-phosphate <=> beta-D-Fructose 6-phosphate (R02740, EC 5.3.1.9). Catalysed by glucose-6-phosphate isomerase: HH195_09195.
* alpha-D-Ribose 1-phosphate <=> D-Ribose 5-phosphate (R01057, EC 5.4.2.2, 5.4.2.7). Catalysed by phosphoglucomutase: HH195_07560; phosphopentomutase: HH195_03240.
* 2-Deoxy-D-ribose 1-phosphate <=> 2-Deoxy-D-ribose 5-phosphate (R02749, EC 5.4.2.7). Catalysed by phosphopentomutase: HH195_03240.
* 2-Deoxy-D-ribose 5-phosphate <=> D-Glyceraldehyde 3-phosphate. 2-Deoxy-D-ribose 5-phosphate <=> D-Glyceraldehyde 3-phosphate + Acetaldehyde (R01066, EC 4.1.2.4). Catalysed by deoxyribose-phosphate aldolase: deoC (HH195_08340).

Name of this pathway: Pentose phosphate pathway - Candidatus Sarcina troglodytae
KEGG pathway sarj00030
Class: Metabolism > Carbohydrate metabolism

Modules complete in this genome:
* PRPP biosynthesis, ribose-5P => PRPP (M00005)
* Pentose phosphate pathway, non-oxidative phase, fructose-6P => ribose-5P (M00007)
* Galacturonate degradation, bacteria, galacturonate => pyruvate + glyceraldehyde-3P (M00631)
